Organism: Streptomyces griseoruber. Proteins placed by automatic annotation (unreviewed entries).

Other members. Genes: pafA (AQJ64_34415, A0A101SN27)

Pathway: protein pupylation (protein modification) in Streptomyces griseoruber.
